Organism: Cenchrus purpureus
Source: MapMan bin assignment (PLAZA 5.0)

Genes assigned to this bin (3):
- GWHGAORA002915
- GWHGAORA037905
- GWHGAORA002924

MapMan bin: Carbohydrate metabolism > gluconeogenesis > pyruvate orthophosphate dikinase activity > pyruvate orthophosphate dikinase
Identifier: 3.10.2.1
Parent bin: Carbohydrate metabolism > gluconeogenesis > pyruvate orthophosphate dikinase activity
